Taurine biosynthesis in Papio anubis

Class: Organosulfur biosynthesis. Proteins placed by automatic annotation (unreviewed entries).

Sub-pathway: hypotaurine from L-cysteine
Step 1 of 2: cysteine dioxygenase (EC 1.13.11.20). Genes: ENSPANG00000010660.3 (A0A096MZR3)
  L-cysteine + O2 = 3-sulfino-L-alanine + H(+) [RHEA:20441]
